# Ubiquitin mediated proteolysis - Bradysia coprophila
KEGG pathway bcoo04120
Organism: Bradysia coprophila (Eukaryotes > Animals > Insects > Diptera)
Genes are placed on KEGG's reference pathway by orthology. The organism may not use every step.
Class: Genetic Information Processing > Folding, sorting and degradation

[Genes]
* 119081482: ubiquitin-conjugating enzyme E2 R2 [K02207; EC 2.3.2.23]
* RpL40 (119066080): ubiquitin-60S ribosomal protein L40 [K02927]
* RpS27A (119085153): ubiquitin-40S ribosomal protein S27a [K02977]
* 119068888: S-phase kinase-associated protein 1-like [K03094]
* 119074443: S-phase kinase-associated protein 1-like [K03094]
* 119076910: S-phase kinase-associated protein 1-like [K03094]
* 119076911: S-phase kinase-associated protein 1-like [K03094]
* 119076913: S-phase kinase-associated protein 1-like [K03094]
* 119076914: S-phase kinase-associated protein 1-like [K03094]
* 119076915: S-phase kinase-associated protein 1-like [K03094]
* Traf6 (119071533): TNF receptor-associated factor 6 [K03175; EC 2.3.2.27]
* Uba1 (119066851): ubiquitin-like modifier-activating enzyme 1 [K03178; EC 6.2.1.45]
* shtd (119071516): anaphase-promoting complex subunit 1 [K03348]
* mr (119079440): anaphase-promoting complex subunit 2 [K03349]
* Cdc27 (119080369): anaphase-promoting complex subunit 3 [K03350]
* APC4 (119067521): anaphase-promoting complex subunit 4 [K03351]
* ida (119080217): anaphase-promoting complex subunit 5 [K03352]
* Cdc16 (119069007): anaphase-promoting complex subunit 6 [K03353]
* APC7 (119074412): anaphase-promoting complex subunit 7 [K03354]
* Cdc23 (119078516): anaphase-promoting complex subunit 8 [K03355]
* APC10 (119067411): anaphase-promoting complex subunit 10 [K03357]
* lmgA (119075306): anaphase-promoting complex subunit 11 [K03358]
* slmb (119075239): F-box and WD-40 domain protein 1/11 [K03362]
* fzy (119079060): cell division cycle 20, cofactor of APC complex [K03363]
* fzr (119076471): cell division cycle 20-like protein 1, cofactor of APC complex [K03364]
* Roc1a (119080998): RING-box protein 1A [K03868; EC 2.3.2.32]
* Cul3 (119085247): cullin 3 [K03869]
* Cul2 (119070825): cullin 2 [K03870]
* 119073896: von Hippel-Lindau disease tumor supressor [K03871]
* 119072385: elongin-C [K03872]
* EloB (119080984): elongin-B [K03873]
* Skp2 (119068308): F-box and leucine-rich repeat protein 1 (S-phase kinase-associated protein 2) [K03875]
* 119073874: E3 ubiquitin-protein ligase SINAT2-like isoform X1 [K04506; EC 2.3.2.27]
* 119076660: uncharacterized protein LOC119076660 [K04506; EC 2.3.2.27]
* 119081475: E3 ubiquitin-protein ligase sina [K04506; EC 2.3.2.27]
* 119084227: ubiquitin-conjugating enzyme E2 L3-like [K04552; EC 2.3.2.23]
* 119071489: ubiquitin-conjugating enzyme E2 J2-like [K04554; EC 2.3.2.23]
* 119079534: ubiquitin-conjugating enzyme E2 J2 [K04554; EC 2.3.2.23]
* Ubc7 (119068783): ubiquitin-conjugating enzyme E2 G2 [K04555; EC 2.3.2.23]
* park (119080717): E3 ubiquitin-protein ligase parkin [K04556; EC 2.3.2.31]
* 119082193: ubiquitin-conjugating enzyme E2-22 kDa [K04649; EC 2.3.2.23]
* 119083450: ubiquitin-conjugating enzyme E2-22 kDa [K04649; EC 2.3.2.23]
* Smurf (119077042): E3 ubiquitin-protein ligase SMURF2 [K04678; EC 2.3.2.26]
* Su(var)2-10 (119081419): E3 SUMO-protein ligase PIAS1 [K04706; EC 2.3.2.-]
* Cbl (119080678): E3 ubiquitin-protein ligase CBL-B-B isoform X1 [K04707; EC 2.3.2.27]
* Su(dx) (119076324): E3 ubiquitin-protein ligase Su(dx) [K05633; EC 2.3.2.26]
* 119068731: E3 ubiquitin-protein ligase Mdm2-like isoform X1 [K06643; EC 2.3.2.27]
* vih (119080796): ubiquitin-conjugating enzyme E2 C [K06688; EC 2.3.2.23]
* eff (119084917): ubiquitin-conjugating enzyme E2-17 kDa [K06689; EC 2.3.2.23]
* RhoBTB (119073254): Rho-related BTB domain-containing protein 1/2 [K07868]
* STUB1 (119072761): E3 ubiquitin-protein ligase CHIP [K09561; EC 2.3.2.27]
* 119083161: E3 ubiquitin-protein ligase COP1-like isoform X1 [K10143; EC 2.3.2.27]
* Rchy1 (119078605): RING finger and CHY zinc finger domain-containing protein 1 [K10144; EC 2.3.2.27]
* ago (119073443): F-box/WD repeat-containing protein 7 [K10260]
* Keap1 (119069129): kelch-like protein 19 [K10456]
* abo (119068464): de-etiolated-1 [K10571]
* Ubc6 (119078758): ubiquitin-conjugating enzyme E2-17 kDa [K10573; EC 2.3.2.23]
* Ube2g1 (119081834): ubiquitin-conjugating enzyme E2 G1 [K10575; EC 2.3.2.23]
* UbcE2H (119077123): ubiquitin-conjugating enzyme E2 H [K10576; EC 2.3.2.23]
* 119070285: SUMO-conjugating enzyme UBC9-B-like [K10577]
* 119070287: SUMO-conjugating enzyme UBC9 [K10577]
* UbcE2M (119080535): NEDD8-conjugating enzyme Ubc12 [K10579; EC 2.3.2.34]
* 119081864: ubiquitin-conjugating enzyme E2 N [K10580; EC 2.3.2.23]
* 119070463: (E3-independent) E2 ubiquitin-conjugating enzyme UBE2O [K10581; EC 2.3.2.24]
* 119067634: ubiquitin-conjugating enzyme E2 Q2-like [K10582; EC 2.3.2.23]
* 119082046: ubiquitin-conjugating enzyme E2Q-like protein 1 [K10582; EC 2.3.2.23]
* 119083019: ubiquitin-conjugating enzyme E2 Q2 [K10582; EC 2.3.2.23]
* 119069745: ubiquitin-conjugating enzyme E2 S [K10583; EC 2.3.2.23]
* 119070883: ubiquitin-conjugating enzyme E2 Z-like [K10585; EC 2.3.2.23]
* 119073286: ubiquitin-conjugating enzyme E2 Z-like isoform X1 [K10585; EC 2.3.2.23]
* 119077563: ubiquitin-conjugating enzyme E2 Z-like [K10585; EC 2.3.2.23]
* Bruce (119070357): baculoviral IAP repeat-containing protein 6 isoform X1 [K10586; EC 2.3.2.23]
* Ube3a (119075408): ubiquitin-protein ligase E3A isoform X1 [K10587; EC 2.3.2.26]
* 119080669: ubiquitin-protein ligase E3B [K10588; EC 2.3.2.26]
* 119072662: ubiquitin-protein ligase E3C [K10589; EC 2.3.2.26]
* ctrip (119074972): E3 ubiquitin-protein ligase TRIP12 isoform X1 [K10590; EC 2.3.2.26]
* Nedd4 (119081267): E3 ubiquitin-protein ligase Nedd-4 isoform X1 [K10591; EC 2.3.2.26]
* HUWE1 (119085068): E3 ubiquitin-protein ligase HUWE1 [K10592; EC 2.3.2.26]
* hyd (119076657): E3 ubiquitin-protein ligase hyd [K10593; EC 2.3.2.26]
* HERC2 (119076004): probable E3 ubiquitin-protein ligase HERC2 [K10595; EC 2.3.2.26]
* Ube4A (119067573): ubiquitin conjugation factor E4 A isoform X1 [K10596; EC 2.3.2.27]
* Ube4B (119075607): ubiquitin conjugation factor E4 B [K10597; EC 2.3.2.27]
* 119082527: RING-type E3 ubiquitin-protein ligase PPIL2 [K10598; EC 5.2.1.8]
* Prp19 (119073390): pre-mRNA-processing factor 19 [K10599; EC 2.3.2.27]
* 119068280: RING finger protein 37 [K10600; EC 2.3.2.27]
* sip3 (119074468): E3 ubiquitin-protein ligase HRD1 [K10601; EC 2.3.2.27]
* Fancl (119068667): E3 ubiquitin-protein ligase FANCL isoform X1 [K10606; EC 2.3.2.27]
* 119084957: E3 ubiquitin-protein ligase TRIM37-like [K10608; EC 2.3.2.27]
* Cul4 (119073835): cullin 4 [K10609]
* pic (119080463): DNA damage-binding protein 1 [K10610]
* Roc2 (119078165): RING-box protein 2 [K10611]
* Cul5 (119067845): cullin 5 [K10612]
* Herc4 (119079664): probable E3 ubiquitin-protein ligase HERC4 isoform X1 [K10615; EC 2.3.2.26]
* Aos1 (119077905): SUMO-activating enzyme subunit 1 [K10684; EC 6.2.1.45]
* 119076466: SUMO-activating enzyme subunit 2-like [K10685; EC 6.2.1.45]
* Uba2 (119081563): SUMO-activating enzyme subunit 2 [K10685; EC 6.2.1.45]
* Uba3 (119079276): nedd8-activating enzyme E1 catalytic subunit [K10686; EC 6.2.1.64]
* 119073766: NEDD8-conjugating enzyme UBE2F-like [K10687; EC 2.3.2.34]
* 119074133: ubiquitin-conjugating enzyme E2 W isoform X1 [K10688; EC 2.3.2.23, 2.3.2.25]
* 119079552: anaphase-promoting complex subunit 13 [K12456]
* Diap2 (119070662): death-associated inhibitor of apoptosis 2 [K16060]
* 119074543: death-associated inhibitor of apoptosis 1-like [K16061]
* Diap1 (119074593): death-associated inhibitor of apoptosis 1 [K16061]
* Ubc2 (119077122): ubiquitin-conjugating enzyme E2-24 kDa [K20217; EC 2.3.2.23]
* 119071639: anaphase-promoting complex subunit 15 [K25228]
